Organism: Nesterenkonia sphaerica. Proteins placed by automatic annotation (unreviewed entries).

Sub-pathway: L-isoleucine from 2-oxobutanoate
Step 1 of 4: acetolactate synthase (EC 2.2.1.6). Genes: FEF27_04610 (A0A5R9AFR4), ilvN (FEF27_04615, A0A5R9AH16)
  2 pyruvate + H(+) = (2S)-2-acetolactate + CO2 [RHEA:25249]
Step 2 of 4: ketol-acid reductoisomerase (NADP(+)) (EC 1.1.1.86); ketol-acid reductoisomerase [NAD(P)(+)] (EC 1.1.1.383). Genes: ilvC (FEF27_04620, A0A5R9AHB6)
  (2R)-2,3-dihydroxy-3-methylbutanoate + NADP(+) = (2S)-2-acetolactate + NADPH + H(+) [RHEA:22068]
  (2R,3R)-2,3-dihydroxy-3-methylpentanoate + NADP(+) = (S)-2-ethyl-2-hydroxy-3-oxobutanoate + NADPH + H(+) [RHEA:13493]
Step 3 of 4: dihydroxy-acid dehydratase (EC 4.2.1.9). Genes: ilvD (FEF27_04560, A0A5R9AFQ7)
  (2R,3R)-2,3-dihydroxy-3-methylpentanoate = (S)-3-methyl-2-oxopentanoate + H2O [RHEA:27694]
  (2R)-2,3-dihydroxy-3-methylbutanoate = 3-methyl-2-oxobutanoate + H2O [RHEA:24809]
Step 4 of 4: branched-chain-amino-acid transaminase (EC 2.6.1.42). Genes: FEF27_04640 (A0A5R9AFA5)
  L-leucine + 2-oxoglutarate = 4-methyl-2-oxopentanoate + L-glutamate [RHEA:18321]
  L-valine + 2-oxoglutarate = 3-methyl-2-oxobutanoate + L-glutamate [RHEA:24813]
  L-isoleucine + 2-oxoglutarate = (S)-3-methyl-2-oxopentanoate + L-glutamate [RHEA:24801]

Pathway: L-isoleucine biosynthesis (amino-acid biosynthesis) in Nesterenkonia sphaerica.
